A KEGG organism pathway
Organism: Corynebacterium mustelae (Prokaryotes > Bacteria > Actinomycetota > Corynebacterium)
Genes are placed on KEGG's reference pathway by orthology. The organism may not use every step.

Reaction sequence 1:
1) Pantothenate => D-4'-Phosphopantothenate. ATP + Pantothenate <=> ADP + D-4'-Phosphopantothenate (R03018, EC 2.7.1.33). Catalysed by type I pantothenate kinase: coaA (CMUST_05555).
2) D-4'-Phosphopantothenate => (R)-4'-Phosphopantothenoyl-L-cysteine. CTP + D-4'-Phosphopantothenate + L-Cysteine <=> CMP + Diphosphate + (R)-4'-Phosphopantothenoyl-L-cysteine (R04231, EC 6.3.2.5). Catalysed by phosphopantothenoylcysteine decarboxylase / phosphopantothenate---cysteine ligase: coaBC (CMUST_08500).
3) (R)-4'-Phosphopantothenoyl-L-cysteine => Pantetheine 4'-phosphate. (R)-4'-Phosphopantothenoyl-L-cysteine <=> Pantetheine 4'-phosphate + CO2 (R03269, EC 4.1.1.36). Catalysed by phosphopantothenoylcysteine decarboxylase / phosphopantothenate---cysteine ligase: coaBC.
4) Pantetheine 4'-phosphate <=> Dephospho-CoA. ATP + Pantetheine 4'-phosphate <=> Diphosphate + Dephospho-CoA (R03035, EC 2.7.7.3). Catalysed by pantetheine-phosphate adenylyltransferase: coaD (CMUST_07315).
5) Dephospho-CoA => CoA. ATP + Dephospho-CoA <=> ADP + CoA (R00130, EC 2.7.1.24). Catalysed by dephospho-CoA kinase: coaE (CMUST_07480).

Reaction sequence 2 (genes listed for only part of it):
1) L-Valine <=> 3-Methyl-2-oxobutanoic acid. L-Valine + 2-Oxoglutarate <=> 3-Methyl-2-oxobutanoic acid + L-Glutamate (R01214, EC 2.6.1.42). Catalysed by branched-chain amino acid aminotransferase: ilvE (CMUST_11060).
2) 3-Methyl-2-oxobutanoic acid => 2-Dehydropantoate. 5,10-Methylenetetrahydrofolate + 3-Methyl-2-oxobutanoic acid + H2O <=> Tetrahydrofolate + 2-Dehydropantoate (R01226, EC 2.1.2.11). Catalysed by 3-methyl-2-oxobutanoate hydroxymethyltransferase: panB (CMUST_09600).
3) 2-Dehydropantoate <=> (R)-Pantoate. (R)-Pantoate + NADP+ <=> 2-Dehydropantoate + NADPH + H+ (R02472, EC 1.1.1.169). Catalysed by 2-dehydropantoate 2-reductase: CMUST_05795.
4) New starting compound: L-Aspartate => beta-Alanine. Reaction R00489. No gene is listed for this step.
5) (R)-Pantoate + beta-Alanine => Pantothenate. ATP + (R)-Pantoate + beta-Alanine <=> AMP + Diphosphate + Pantothenate (R02473, EC 6.3.2.1). Catalysed by pantoate--beta-alanine ligase: CMUST_13360, CMUST_09670.

Further reactions:
CoA + Apo-[acyl-carrier protein] => Acyl-carrier protein + Adenosine 3',5'-bisphosphate. CoA + Apo-[acyl-carrier protein] <=> Adenosine 3',5'-bisphosphate + Acyl-carrier protein (R01625, EC 2.7.8.7). Catalysed by holo-[acyl-carrier protein] synthase: CMUST_12350.
Pyruvate => (S)-2-Acetolactate. (S)-2-Acetolactate + CO2 <=> 2 Pyruvate (R00226, EC 2.2.1.6). Catalysed by acetolactate synthase I/II/III large subunit: ilvB (CMUST_06990); acetolactate synthase I/III small subunit: ilvH (CMUST_06995).
(S)-2-Acetolactate => (R)-2,3-Dihydroxy-3-methylbutanoate. (R)-2,3-Dihydroxy-3-methylbutanoate + NADP+ <=> (S)-2-Acetolactate + NADPH + H+ (R04439, EC 1.1.1.86). Catalysed by ketol-acid reductoisomerase: ilvC (CMUST_07000).
(R)-2,3-Dihydroxy-3-methylbutanoate => 3-Methyl-2-oxobutanoic acid. (R)-2,3-Dihydroxy-3-methylbutanoate <=> 3-Methyl-2-oxobutanoic acid + H2O (R04441, EC 4.2.1.9). Catalysed by dihydroxy-acid dehydratase: ilvD (CMUST_06975).
Pantetheine => Pantetheine 4'-phosphate. ATP + Pantetheine <=> ADP + Pantetheine 4'-phosphate (R02971, EC 2.7.1.33). Catalysed by type I pantothenate kinase: coaA.
N-((R)-Pantothenoyl)-L-cysteine => (R)-4'-Phosphopantothenoyl-L-cysteine. ATP + N-((R)-Pantothenoyl)-L-cysteine <=> ADP + (R)-4'-Phosphopantothenoyl-L-cysteine (R04391, EC 2.7.1.33). Catalysed by type I pantothenate kinase: coaA.

Name of this pathway: Pantothenate and CoA biosynthesis - Corynebacterium mustelae
KEGG pathway cmv00770
Class: Metabolism > Metabolism of cofactors and vitamins

Modules complete in this genome:
Valine/isoleucine biosynthesis, pyruvate => valine / 2-oxobutanoate => isoleucine (M00019)
Coenzyme A biosynthesis, pantothenate => CoA (M00120)
